Purine metabolism - Cohnella cholangitidis
KEGG pathway cchl00230
Organism: Cohnella cholangitidis (Prokaryotes > Bacteria > Bacilli > Cohnella)
Genes are placed on KEGG's reference pathway by orthology. The organism may not use every step.
Only part of this genome's gene assignments is listed here.
Class: Metabolism > Nucleotide metabolism

[Adenine ribonucleotide biosynthesis, IMP => ADP,ATP (module M00049, complete in this genome)]
1) IMP => N6-(1,2-Dicarboxyethyl)-AMP. Reaction R01135.
2) N6-(1,2-Dicarboxyethyl)-AMP => AMP. N6-(1,2-Dicarboxyethyl)-AMP <=> Fumarate + AMP (R01083, EC 4.3.2.2). Catalysed by adenylosuccinate lyase: purB (FPL14_09190).
3) AMP <=> ADP. Reaction R00127 or R00333.
4) ADP <=> ATP. ATP + NDP <=> ADP + Nucleoside triphosphate (R00331, EC 2.7.4.6). Catalysed by nucleoside-diphosphate kinase: FPL14_22325.

[De novo purine biosynthesis, PRPP + glutamine => IMP (module M00048, partly present)]
1) 5-Phospho-alpha-D-ribose 1-diphosphate + L-Glutamine => 5-Phosphoribosylamine. Reaction R01072.
2) 5-Phosphoribosylamine => 5'-Phosphoribosylglycinamide. ATP + 5-Phosphoribosylamine + Glycine <=> ADP + Orthophosphate + 5'-Phosphoribosylglycinamide (R04144, EC 6.3.4.13). Catalysed by phosphoribosylamine---glycine ligase: purD (FPL14_09140).
3) 5'-Phosphoribosylglycinamide => 5'-Phosphoribosyl-N-formylglycinamide. Formate + ATP + 5'-Phosphoribosylglycinamide <=> ADP + Orthophosphate + 5'-Phosphoribosyl-N-formylglycinamide (R06974, EC 6.3.1.21). Catalysed by phosphoribosylglycinamide formyltransferase 2: purT (FPL14_02930).
4) 5'-Phosphoribosyl-N-formylglycinamide => 2-(Formamido)-N1-(5'-phosphoribosyl)acetamidine. ATP + 5'-Phosphoribosyl-N-formylglycinamide + L-Glutamine + H2O <=> ADP + Orthophosphate + 2-(Formamido)-N1-(5'-phosphoribosyl)acetamidine + L-Glutamate (R04463, EC 6.3.5.3). Catalysed by phosphoribosylformylglycinamidine synthase subunit PurS: purS (FPL14_09175); phosphoribosylformylglycinamidine synthase subunit PurQ / glutaminase: purQ (FPL14_09170); phosphoribosylformylglycinamidine synthase subunit PurL: purL (FPL14_09165).
5) 2-(Formamido)-N1-(5'-phosphoribosyl)acetamidine => Aminoimidazole ribotide. Reaction R04208.
6) Aminoimidazole ribotide => 5-Carboxyamino-1-(5-phospho-D-ribosyl)imidazole. Reaction R07404.
7) 5-Carboxyamino-1-(5-phospho-D-ribosyl)imidazole <=> 1-(5-Phospho-D-ribosyl)-5-amino-4-imidazolecarboxylate (R07405, EC 5.4.99.18). Catalysed by 5-(carboxyamino)imidazole ribonucleotide mutase: purE (FPL14_09200).
8) 1-(5-Phospho-D-ribosyl)-5-amino-4-imidazolecarboxylate <=> 1-(5'-Phosphoribosyl)-5-amino-4-(N-succinocarboxamide)-imidazole. ATP + 1-(5-Phospho-D-ribosyl)-5-amino-4-imidazolecarboxylate + L-Aspartate <=> ADP + Orthophosphate + 1-(5'-Phosphoribosyl)-5-amino-4-(N-succinocarboxamide)-imidazole (R04591, EC 6.3.2.6). Catalysed by phosphoribosylaminoimidazole-succinocarboxamide synthase: FPL14_09185.
9) 1-(5'-Phosphoribosyl)-5-amino-4-(N-succinocarboxamide)-imidazole <=> 1-(5'-Phosphoribosyl)-5-amino-4-imidazolecarboxamide. 1-(5'-Phosphoribosyl)-5-amino-4-(N-succinocarboxamide)-imidazole <=> Fumarate + 1-(5'-Phosphoribosyl)-5-amino-4-imidazolecarboxamide (R04559, EC 4.3.2.2). Catalysed by adenylosuccinate lyase: purB.
10) 1-(5'-Phosphoribosyl)-5-amino-4-imidazolecarboxamide => 1-(5'-Phosphoribosyl)-5-formamido-4-imidazolecarboxamide. 10-Formyltetrahydrofolate + 1-(5'-Phosphoribosyl)-5-amino-4-imidazolecarboxamide <=> Tetrahydrofolate + 1-(5'-Phosphoribosyl)-5-formamido-4-imidazolecarboxamide (R04560, EC 2.1.2.3). Catalysed by phosphoribosylaminoimidazolecarboxamide formyltransferase / IMP cyclohydrolase: purH (FPL14_09145).
11) 1-(5'-Phosphoribosyl)-5-formamido-4-imidazolecarboxamide <=> IMP. IMP + H2O <=> 1-(5'-Phosphoribosyl)-5-formamido-4-imidazolecarboxamide (R01127, EC 3.5.4.10). Catalysed by phosphoribosylaminoimidazolecarboxamide formyltransferase / IMP cyclohydrolase: purH.

[Deoxyribonucleotide biosynthesis, ADP/GDP/CDP/UDP => dATP/dGTP/dCTP/dUTP (module M00053, partly present)]
1) ADP => dADP. dADP + Thioredoxin disulfide + H2O <=> Thioredoxin + ADP (R02017, EC 1.17.4.1). Catalysed by ribonucleoside-diphosphate reductase beta chain: nrdF (FPL14_22675).
2) dADP <=> dATP. ATP + dADP <=> ADP + dATP (R01137, EC 2.7.4.6). Catalysed by nucleoside-diphosphate kinase: FPL14_22325.
3) New starting compound: GDP => dGDP. dGDP + Thioredoxin disulfide + H2O <=> GDP + Thioredoxin (R02019, EC 1.17.4.1). Catalysed by ribonucleoside-diphosphate reductase beta chain: nrdF.
4) dGDP <=> dGTP. ATP + dGDP <=> ADP + dGTP (R01857, EC 2.7.4.6). Catalysed by nucleoside-diphosphate kinase: FPL14_22325.
5) New starting compound: CDP => dCDP. dCDP + Thioredoxin disulfide + H2O <=> Thioredoxin + CDP (R02024, EC 1.17.4.1). Catalysed by ribonucleoside-diphosphate reductase beta chain: nrdF.
6) dCDP => dCTP. ATP + dCDP <=> ADP + dCTP (R02326, EC 2.7.4.6). Catalysed by nucleoside-diphosphate kinase: FPL14_22325.
7) New starting compound: UDP => dUDP. dUDP + Thioredoxin disulfide + H2O <=> Thioredoxin + UDP (R02018, EC 1.17.4.1). Catalysed by ribonucleoside-diphosphate reductase beta chain: nrdF.
8) dUDP => dUTP. ATP + dUDP <=> ADP + dUTP (R02331, EC 2.7.4.6). Catalysed by nucleoside-diphosphate kinase: FPL14_22325.

[Adenine ribonucleotide degradation, AMP => Urate (module M00958, partly present)]
1) AMP => IMP. Reaction R00181.
2) IMP => Inosine. IMP + H2O <=> Inosine + Orthophosphate (R01126, EC 3.1.3.5). Catalysed by 5'-nucleotidase / UDP-sugar diphosphatase: FPL14_06965.
3) From the substrate of step 1: AMP => Adenosine. AMP + H2O <=> Adenosine + Orthophosphate (R00183, EC 3.1.3.5). Catalysed by 5'-nucleotidase / UDP-sugar diphosphatase: FPL14_06965.
4) Adenosine => Inosine. Adenosine + H2O <=> Inosine + Ammonia (R01560, EC 3.5.4.4). Catalysed by adenosine deaminase: add (FPL14_25405); purine-nucleoside/S-methyl-5'-thioadenosine phosphorylase / adenosine deaminase: pgeF (FPL14_03520).
5) Inosine <=> Hypoxanthine. Inosine + Orthophosphate <=> Hypoxanthine + alpha-D-Ribose 1-phosphate (R01863, EC 2.4.2.1). Catalysed by purine-nucleoside phosphorylase: FPL14_26440; purine-nucleoside/S-methyl-5'-thioadenosine phosphorylase / adenosine deaminase: pgeF.
6) Hypoxanthine => Xanthine. Reaction R01768 or R01769.
7) Xanthine => Urate. Reaction R02103 or R02107.

[Guanine ribonucleotide biosynthesis, IMP => GDP,GTP (module M00050, partly present)]
1) IMP => Xanthosine 5'-phosphate. IMP + NAD+ + H2O <=> Xanthosine 5'-phosphate + NADH + H+ (R01130, EC 1.1.1.205). Catalysed by IMP dehydrogenase: guaB (FPL14_14580).
2) Xanthosine 5'-phosphate => GMP. Reaction R01230 or R01231.
3) GMP <=> GDP. Reaction R00332.
4) GDP <=> GTP. ATP + GDP <=> ADP + GTP (R00330, EC 2.7.4.6). Catalysed by nucleoside-diphosphate kinase: FPL14_22325.

[Guanine ribonucleotide degradation, GMP => Urate (module M00959, partly present)]
1) GMP => Guanosine. GMP + H2O <=> Guanosine + Orthophosphate (R01227, EC 3.1.3.5). Catalysed by 5'-nucleotidase / UDP-sugar diphosphatase: FPL14_06965.
2) Guanosine <=> Guanine. Guanosine + Orthophosphate <=> Guanine + alpha-D-Ribose 1-phosphate (R02147, EC 2.4.2.1). Catalysed by purine-nucleoside phosphorylase: FPL14_26440; purine-nucleoside/S-methyl-5'-thioadenosine phosphorylase / adenosine deaminase: pgeF.
3) Guanine => Xanthine. Reaction R01676.
4) Xanthine => Urate. Reaction R02103 or R02107.

[Further reactions]
* 5-Hydroxy-2-oxo-4-ureido-2,5-dihydro-1H-imidazole-5-carboxylate => (S)-Allantoin. 5-Hydroxy-2-oxo-4-ureido-2,5-dihydro-1H-imidazole-5-carboxylate <=> (S)-Allantoin + CO2 (R06604, EC 4.1.1.97). Catalysed by 2-oxo-4-hydroxy-4-carboxy-5-ureidoimidazoline decarboxylase: uraD (FPL14_02545).
* (S)-Allantoin <=> Allantoate. (S)-Allantoin + H2O <=> Allantoate (R02425, EC 3.5.2.5). Catalysed by allantoinase: allB (FPL14_19620).
* 1-(5'-Phosphoribosyl)-5-amino-4-imidazolecarboxamide <=> 5-Amino-4-imidazolecarboxyamide. 1-(5'-Phosphoribosyl)-5-amino-4-imidazolecarboxamide + Diphosphate <=> 5-Amino-4-imidazolecarboxyamide + 5-Phospho-alpha-D-ribose 1-diphosphate (R04378, EC 2.4.2.7). Catalysed by adenine phosphoribosyltransferase: FPL14_23715.
* Hypoxanthine => IMP. IMP + Diphosphate <=> Hypoxanthine + 5-Phospho-alpha-D-ribose 1-diphosphate (R01132, EC 2.4.2.8). Catalysed by hypoxanthine phosphoribosyltransferase: hpt (FPL14_14460).
* Adenine <=> Deoxyadenosine. Deoxyadenosine + Orthophosphate <=> Adenine + 2-Deoxy-D-ribose 1-phosphate (R02557, EC 2.4.2.1). Catalysed by purine-nucleoside phosphorylase: FPL14_26440.
* dAMP <=> Deoxyadenosine. dAMP + H2O <=> Deoxyadenosine + Orthophosphate (R02088, EC 3.1.3.5). Catalysed by 5'-nucleotidase / UDP-sugar diphosphatase: FPL14_06965.
* Deoxyadenosine => Deoxyinosine. Deoxyadenosine + H2O <=> Deoxyinosine + Ammonia (R02556, EC 3.5.4.4). Catalysed by adenosine deaminase: add.
* Deoxyinosine <=> Hypoxanthine. Deoxyinosine + Orthophosphate <=> Hypoxanthine + 2-Deoxy-D-ribose 1-phosphate (R02748, EC 2.4.2.1). Catalysed by purine-nucleoside phosphorylase: FPL14_26440.
* AMP <=> Adenine. AMP + Diphosphate <=> Adenine + 5-Phospho-alpha-D-ribose 1-diphosphate (R00190, EC 2.4.2.7). Catalysed by adenine phosphoribosyltransferase: FPL14_23715.
* Adenosine <=> Adenine. Adenosine + Orthophosphate <=> Adenine + alpha-D-Ribose 1-phosphate (R01561, EC 2.4.2.1). Catalysed by purine-nucleoside phosphorylase: FPL14_26440; purine-nucleoside/S-methyl-5'-thioadenosine phosphorylase / adenosine deaminase: pgeF.
* Xanthine => Xanthosine 5'-phosphate. Xanthosine 5'-phosphate + Diphosphate <=> Xanthine + 5-Phospho-alpha-D-ribose 1-diphosphate (R02142, EC 2.4.2.8). Catalysed by hypoxanthine phosphoribosyltransferase: hpt.
* Xanthosine 5'-phosphate => Xanthosine. Xanthosine 5'-phosphate + H2O <=> Xanthosine + Orthophosphate (R02719, EC 3.1.3.5). Catalysed by 5'-nucleotidase / UDP-sugar diphosphatase: FPL14_06965.
* Xanthosine <=> Xanthine. Xanthosine + Orthophosphate <=> Xanthine + alpha-D-Ribose 1-phosphate (R02297, EC 2.4.2.1). Catalysed by purine-nucleoside phosphorylase: FPL14_26440.
* Urea => HCO3- + Ammonia. Urea + 2 H2O <=> HCO3- + 2 Ammonia (R13420, EC 3.5.1.5). Catalysed by urease subunit alpha: ureC (FPL14_04430).
* Guanine => GMP. GMP + Diphosphate <=> Guanine + 5-Phospho-alpha-D-ribose 1-diphosphate (R01229, EC 2.4.2.8). Catalysed by hypoxanthine phosphoribosyltransferase: hpt.
* dGTP => dGMP. dGTP + H2O <=> dGMP + Diphosphate (R01855, EC 3.6.1.-). Catalysed by XTP/dITP diphosphohydrolase: rdgB (FPL14_23320).
* dGMP <=> Deoxyguanosine. dGMP + H2O <=> Deoxyguanosine + Orthophosphate (R01968, EC 3.1.3.5). Catalysed by 5'-nucleotidase / UDP-sugar diphosphatase: FPL14_06965.
* N6-Succino-2-amino-2'-deoxyadenylate => dZMP. N6-Succino-2-amino-2'-deoxyadenylate <=> dZMP + Fumarate (R12851, EC 4.3.2.2). Catalysed by adenylosuccinate lyase: purB.
* dZDP => dZTP. dZDP + ATP <=> dZTP + ADP (R12853, EC 2.7.4.6). Catalysed by nucleoside-diphosphate kinase: FPL14_22325.
* Deoxyguanosine <=> Guanine. Deoxyguanosine + Orthophosphate <=> Guanine + 2-Deoxy-D-ribose 1-phosphate (R01969, EC 2.4.2.1). Catalysed by purine-nucleoside phosphorylase: FPL14_26440.
* dGTP => Deoxyguanosine. dGTP + H2O <=> Deoxyguanosine + Triphosphate (R01856, EC 3.1.5.1). Catalysed by dGTPase: dgt (FPL14_28410).
* IDP <=> ITP. ATP + IDP <=> ADP + ITP (R00722, EC 2.7.4.6). Catalysed by nucleoside-diphosphate kinase: FPL14_22325.
* ITP => IMP. ITP + H2O <=> IMP + Diphosphate (R00720, EC 3.6.1.66). Catalysed by XTP/dITP diphosphohydrolase: rdgB.
* ADP-ribose => D-Ribose 5-phosphate. ADP-ribose + H2O <=> AMP + D-Ribose 5-phosphate (R01054, EC 3.6.1.13, 3.6.1.-). Catalysed by ADP-ribose diphosphatase: FPL14_26370.
* alpha-D-Ribose 1-phosphate <=> D-Ribose 5-phosphate (R01057, EC 5.4.2.2). Catalysed by phosphoglucomutase: FPL14_11450.
* XTP => Xanthosine 5'-phosphate. XTP + H2O <=> Xanthosine 5'-phosphate + Diphosphate (R02720, EC 3.6.1.66). Catalysed by XTP/dITP diphosphohydrolase: rdgB.
* dIDP <=> dITP. ATP + dIDP <=> ADP + dITP (R03530, EC 2.7.4.6). Catalysed by nucleoside-diphosphate kinase: FPL14_22325.
* dITP => 2'-Deoxyinosine 5'-phosphate. dITP + H2O <=> 2'-Deoxyinosine 5'-phosphate + Diphosphate (R03531, EC 3.6.1.66). Catalysed by XTP/dITP diphosphohydrolase: rdgB.
* Sulfate => Adenylyl sulfate. ATP + Sulfate <=> Diphosphate + Adenylyl sulfate (R00529, EC 2.7.7.4). Catalysed by sulfate adenylyltransferase: sat (FPL14_10380).
* Adenylyl sulfate => 3'-Phosphoadenylyl sulfate. ATP + Adenylyl sulfate <=> ADP + 3'-Phosphoadenylyl sulfate (R00509, EC 2.7.1.25). Catalysed by adenylylsulfate kinase: cysC (FPL14_06925).

[Modules complete in this genome]
* Adenine ribonucleotide biosynthesis, IMP => ADP,ATP (M00049)
